A KEGG organism pathway
Organism: Odocoileus virginianus (white-tailed deer) (Eukaryotes > Animals > Mammals > Artiodactyla)
The steps and any description are KEGG's general ones. This genome's genes are matched to them by orthology.

Interactions and regulation (reference wiring, genes placed by orthology):
Key: -> activation, -| inhibition, => induced expression, =| repressed expression, --- binding, -+- dissociation, ..> indirect effect, -/- lost interaction, ... state change.
Tetrahydrobiopterin is linked to NOS3 (relation type not given)
NOS3 -> Nitric oxide
Heparan sulfate/Chondroitin sulfate/Hyaluronate --- GPC1 group (GPC1, SDC1, SDC2, SDC4, 139033900 [SDC1])
GPC1 group -> the complex of NOS3 + CAV1/CAV2/CAV3 + CALML6 group (CALML6, CALM2, CALM3, CALM1, 110150280 [CALM]) + HSP90AB1/HSP90AA1/HSP90B1 (indirect effect)
Calcium cation -> NOS3 (indirect effect)
KEAP1 -+- NFE2L2
NFE2L2 => HMOX1; GSTP1/110129404 [GSTP]; NQO1; TXN/TXN2/139038485 [TXN]; NOS3; ASS1; THBD; PLAT
PECAM1 -> PIK3CA group (PIK3CA, PIK3CD, PIK3R3, PIK3R2, PIK3R1) (indirect effect)
PIK3CA group -> AKT1/AKT3/AKT2; ITGA2B/ITGAV/ITGB3 (indirect effect)
AKT1/AKT3/AKT2 -> NOS3 (phosphorylation)
ITGA2B/ITGAV/ITGB3 -> SRC
SRC -> PTK2 (phosphorylation)
PTK2 -> AKT1/AKT3/AKT2 (indirect effect)
PTK2 -> ARHGEF2
ARHGEF2 -> RHOA
RHOA -> ACTB/ACTG1
the complex of CDH5 + KDR + CTNNB1 -> PRKAA1/PRKAA2; PIK3CA group (indirect effect)
MAP2K5 -> MAPK7 (phosphorylation)
MAPK7 -> NFE2L2 (phosphorylation)
MEF2A/MEF2C/139035699 [MEF2A] => KLF2
KLF2 => HMOX1; GSTP1/110129404 [GSTP]; NQO1; TXN/TXN2/139038485 [TXN]; NOS3; ASS1; THBD; PLAT
KLF2 --- NFKB1/RELA
NFKB1/RELA => MMP2; CTSV/CTSL; 110145794 [CCL2]; VCAM1; 110142913 [ICAM1]; SELE; TNF; IL1A/IL1B; IFNG; PDGFA/PDGFB; EDN1; VEGFA
NFE2L2 -> DUSP1 (indirect effect)
DUSP1 -| MAPK9/MAPK10/MAPK8; MAPK14 group (MAPK14, MAPK13, MAPK11, MAPK12) (phosphorylation)
MAPK14 group -> FOS/JUN (phosphorylation)
FOS/JUN => MMP2; CTSV/CTSL; 110145794 [CCL2]; VCAM1; 110142913 [ICAM1]; SELE; TNF; IL1A/IL1B; IFNG; PDGFA/PDGFB; EDN1; VEGFA
MAPK9/MAPK10/MAPK8 -> FOS/JUN (phosphorylation)
the complex of CDH5 + PECAM1 + KDR -> ITGAV/ITGB3 (indirect effect)
ITGAV/ITGB3 -> NFKB1/RELA (indirect effect)
TNFRSF1A -> MAP3K7; MAP3K5 (indirect effect)
MAP3K7 -> IKBKG/CHUK/IKBKB (phosphorylation)
IKBKG/CHUK/IKBKB -> NFKB1/RELA (indirect effect)
MAP3K5 -> MAP2K4/MAP2K7; MAP2K4/MAP2K6 (phosphorylation)
MAP2K4/MAP2K6 -> MAPK14 group (phosphorylation)
MAP2K4/MAP2K7 -> MAPK9/MAPK10/MAPK8 (phosphorylation)
IL1R1/IL1R2 -> MAP3K7; MAP3K5 (indirect effect)
TP53 --- 110135729 [SUMO]/139035886 [SUMO]
BMP4 -> ACVR2A group (ACVR2A, ACVR2B, BMPR1A, BMPR1B)
ACVR2A group -> the complex of NOX1 + CYBA + NCF1 + NCF2 + RAC1/RAC2/RAC3 (indirect effect)
the complex of NOX1 + CYBA + NCF1 + NCF2 + RAC1/RAC2/RAC3 -> Superoxide (indirect effect)
Peroxynitrite -> PRKCZ (indirect effect)
PRKCZ -| MAPK7 (phosphorylation)
PRKCZ --- PIAS4
the complex of PIAS4 + PRKCZ -> the complex of TP53 + 110135729 [SUMO]/139035886 [SUMO]
TP53 -| BCL2 (indirect effect)

Genes:
NQO1 (110122672): NAD(P)H dehydrogenase (quinone) [K00355; EC 1.6.5.2]
HMOX1 (110131361): heme oxygenase 1 [K00510; EC 1.14.14.18]
PIK3CA (110128409): phosphatidylinositol-4,5-bisphosphate 3-kinase catalytic subunit alpha/beta/delta [K00922; EC 2.7.1.153]
PIK3CD (110133401): phosphatidylinositol-4,5-bisphosphate 3-kinase catalytic subunit alpha/beta/delta [K00922; EC 2.7.1.153]
PLAT (110129783): tissue plasminogen activator [K01343; EC 3.4.21.68]
CTSV (110140488): cathepsin L [K01365; EC 3.4.22.15]
CTSL (110144802): cathepsin L [K01365; EC 3.4.22.15]
MMP2 (110141582): matrix metalloproteinase-2 (gelatinase A) [K01398; EC 3.4.24.24]
ASS1 (110126098): argininosuccinate synthase [K01940; EC 6.3.4.5]
CTNNB1 (110144888): catenin beta 1 [K02105]
BCL2 (110145364): apoptosis regulator Bcl-2 [K02161]
CALML6 (110124980): LOW QUALITY PROTEIN: calmodulin-like protein 6 [K02183]
CALM2 (110134392): calmodulin-2 isoform X3 [K02183]
CALM3 (110139905): calmodulin-3 [K02183]
CALM1 (110141780): calmodulin-1 isoform X1 [K02183]
110150280: calmodulin-1 [K02183]
NFKB1 (110142656): nuclear factor NF-kappa-B p105 subunit [K02580]
PIK3R3 (110127085): phosphoinositide-3-kinase regulatory subunit alpha/beta/delta [K02649]
PIK3R2 (110131686): phosphoinositide-3-kinase regulatory subunit alpha/beta/delta [K02649]
PIK3R1 (110151992): phosphoinositide-3-kinase regulatory subunit alpha/beta/delta [K02649]
TNF (110146721): tumor necrosis factor superfamily, member 2 [K03156]
TNFRSF1A (110128120): (RefSeq) tumor necrosis factor receptor superfamily member 1A [K03158]
TXN (110132007): thioredoxin [K03671]
TXN2 (110136327): thioredoxin [K03671]
139038485: thioredoxin [K03671]
THBD (110128505): (RefSeq) thrombomodulin [K03907]
HSP90AB1 (110135636): molecular chaperone HtpG [K04079]
HSP90AA1 (110150476): molecular chaperone HtpG [K04079]
PDGFA (110130402): platelet-derived growth factor subunit A [K04359]
FOS (110140141): proto-oncogene protein c-fos [K04379]
IL1A (110132602): interleukin 1 alpha [K04383]
IL1R1 (110122377): (RefSeq) interleukin-1 receptor type 1 [K04386]
IL1R2 (110151080): (RefSeq) interleukin-1 receptor type 2 isoform X1 [K04387]
RAC1 (110144425): Ras-related C3 botulinum toxin substrate 1 [K04392]
MAP3K5 (110140316): mitogen-activated protein kinase kinase kinase 5 [K04426; EC 2.7.11.25]
MAP3K7 (110123644): mitogen-activated protein kinase kinase kinase 7 [K04427; EC 2.7.11.25]
MAP2K4 (110146312): mitogen-activated protein kinase kinase 4 [K04430; EC 2.7.12.2]
MAP2K7 (110140432): mitogen-activated protein kinase kinase 7 [K04431; EC 2.7.12.2]
MAP2K6 (110145173): mitogen-activated protein kinase kinase 6 [K04433; EC 2.7.12.2]
MAPK9 (110124700): mitogen-activated protein kinase 8/9/10 (c-Jun N-terminal kinase) [K04440; EC 2.7.11.24]
MAPK10 (110142760): mitogen-activated protein kinase 8/9/10 (c-Jun N-terminal kinase) [K04440; EC 2.7.11.24]
MAPK8 (110152500): mitogen-activated protein kinase 8/9/10 (c-Jun N-terminal kinase) [K04440; EC 2.7.11.24]
MAPK14 (110126246): p38 MAP kinase [K04441; EC 2.7.11.24]
MAPK13 (110126266): p38 MAP kinase [K04441; EC 2.7.11.24]
MAPK11 (110130173): p38 MAP kinase [K04441; EC 2.7.11.24]
MAPK12 (110130210): p38 MAP kinase [K04441; EC 2.7.11.24]
JUN (110145522): transcription factor AP-1 [K04448]
TP53 (110121763): tumor protein p53 [K04451]
MEF2C (110126002): MADS-box transcription enhancer factor 2C [K04454]
AKT1 (110139687): RAC serine/threonine-protein kinase [K04456; EC 2.7.11.1]
AKT3 (110144907): RAC serine/threonine-protein kinase [K04456; EC 2.7.11.1]
AKT2 (110150104): RAC serine/threonine-protein kinase [K04456; EC 2.7.11.1]
MAP2K5 (110135903): mitogen-activated protein kinase kinase 5 [K04463; EC 2.7.12.2]
MAPK7 (110138523): mitogen-activated protein kinase 7 [K04464; EC 2.7.11.24]
CHUK (110122947): inhibitor of nuclear factor kappa-B kinase subunit alpha [K04467; EC 2.7.11.10]
RHOA (110152257): Ras homolog gene family, member A [K04513]
IL1B (110132571): interleukin 1 beta [K04519]
BMP4 (110133919): bone morphogenetic protein 4 [K04662]
ACVR2A (110129028): activin receptor type-2A [K04670; EC 2.7.11.30]
BMPR1A (110151640): (RefSeq) bone morphogenetic protein receptor type-1A [K04673; EC 2.7.11.30]
IFNG (110129984): interferon gamma [K04687]
RELA (110145932): transcription factor p65 [K04735]
TRPV4 (110146216): transient receptor potential cation channel subfamily V member 4 [K04973]
KDR (110148457): (RefSeq) LOW QUALITY PROTEIN: vascular endothelial growth factor receptor 2 [K05098; EC 2.7.10.1]
VEGFA (110149972): vascular endothelial growth factor A [K05448]
NFE2L2 (110123238): nuclear factor erythroid 2-related factor 2 [K05638]
ACTB (110125611): actin beta/gamma 1 [K05692]
ACTG1 (110145934): actin beta/gamma 1 [K05692]
SRC (110136408): tyrosine-protein kinase Src [K05704; EC 2.7.10.2]
PTK2 (110141243): focal adhesion kinase 1 [K05725; EC 2.7.10.2]
SDC1 (110140033): (RefSeq) syndecan-1 [K06257]
139033900: syndecan-1 [K06257]
CAV1 (110125441): caveolin 1 [K06278]
PECAM1 (110148527): (RefSeq) LOW QUALITY PROTEIN: platelet endothelial cell adhesion molecule [K06471]
ITGA2B (110124754): (RefSeq) integrin alpha-IIb [K06476]
ITGAV (110149467): (RefSeq) integrin alpha-V isoform X1 [K06487]
110142913: intercellular adhesion molecule 1 isoform X2 [K06490]
ITGB3 (110131336): (RefSeq) integrin beta-3 isoform X1 [K06493]
SELE (110125238): (RefSeq) E-selectin [K06494]
VCAM1 (110145662): (RefSeq) vascular cell adhesion protein 1 isoform X1 [K06527]
CDH5 (110132015): (RefSeq) cadherin-5 isoform X1 [K06533]
PRKAA1 (110128724): 5'-AMP-activated protein kinase, catalytic alpha subunit [K07198; EC 2.7.11.31]
PRKAA2 (110144424): 5'-AMP-activated protein kinase, catalytic alpha subunit [K07198; EC 2.7.11.31]
IKBKB (110129762): inhibitor of nuclear factor kappa-B kinase subunit beta [K07209; EC 2.7.11.10]
IKBKG (110137460): inhibitor of nuclear factor kappa-B kinase subunit gamma [K07210]
RAC2 (110128766): Ras-related C3 botulinum toxin substrate 2 [K07860]
RAC3 (110145957): Ras-related C3 botulinum toxin substrate 3 [K07861]
NOX1 (110124396): NADPH oxidase 1 [K08008]
CYBA (110149327): cytochrome b-245, alpha polypeptide [K08009]
NCF2 (110140188): neutrophil cytosolic factor 2 [K08010]
NCF1 (110138135): neutrophil cytosolic factor 1 [K08011]
GPC1 (110150284): glypican 1 [K08107]
MEF2A (110149460): MADS-box transcription enhancer factor 2A [K09260]
139035699: MADS-box transcription enhancer factor 2A [K09260]
HSP90B1 (110145302): heat shock protein 90kDa beta [K09487]
KEAP1 (110142927): kelch-like protein 19 [K10456]
110135729: small ubiquitin-related modifier 1 [K12160]
139035886: small ubiquitin-related modifier 1-like [K12160]
ARHGEF2 (110149794): Rho guanine nucleotide exchange factor 2 [K12791]
CAV2 (110125443): caveolin 2 [K12958]
CAV3 (110143463): caveolin 3 [K12959]
NOS3 (110124597): nitric-oxide synthase, endothelial [K13242; EC 1.14.13.39]
BMPR1B (110137513): (RefSeq) bone morphogenetic protein receptor type-1B isoform X1 [K13578; EC 2.7.11.30]
ACVR2B (110139832): activin receptor type-2B [K13596; EC 2.7.11.30]
110145794: C-C motif chemokine 2 [K14624]
PIAS4 (110138345): E3 SUMO-protein ligase PIAS4 [K16065; EC 2.3.2.27]
SDC2 (110148767): (RefSeq) syndecan-2 [K16336]
SDC4 (110149133): syndecan 4 [K16338]
EDN1 (110142602): endothelin-1 [K16366]
PDGFB (110129985): platelet-derived growth factor subunit B [K17386]
KLF2 (110147241): krueppel-like factor 2 [K17845]
PRKCZ (110125020): atypical protein kinase C zeta type [K18952; EC 2.7.11.13]
DUSP1 (110148228): dual specificity protein phosphatase 1 [K21278; EC 3.1.3.16, 3.1.3.48]
110129404: glutathione S-transferase P [K23790; EC 2.5.1.18]
GSTP1 (110133684): glutathione S-transferase P [K23790; EC 2.5.1.18]

This pathway is Fluid shear stress and atherosclerosis - Odocoileus virginianus (white-tailed deer).
KEGG pathway ovr05418
Class: Human Diseases > Cardiovascular disease
